Pathway: Valine, leucine and isoleucine biosynthesis - Staphylococcus argenteus
KEGG pathway suh00290
Organism: Staphylococcus argenteus (Prokaryotes > Bacteria > Bacilli > Staphylococcus)
Genes are placed on KEGG's reference pathway by orthology. The organism may not use every step.
Class: Metabolism > Amino acid metabolism

## Valine/isoleucine biosynthesis, pyruvate => valine / 2-oxobutanoate => isoleucine (module M00019, complete in this genome)
1. Pyruvate => (S)-2-Acetolactate. (S)-2-Acetolactate + CO2 <=> 2 Pyruvate (R00226, EC 2.2.1.6). Catalysed by acetolactate synthase I/II/III large subunit: SAMSHR1132_18760, SAMSHR1132_20380; acetolactate synthase I/III small subunit: SAMSHR1132_18770.
2. (S)-2-Acetolactate <=> 3-Hydroxy-3-methyl-2-oxobutanoic acid (R05071, EC 1.1.1.86). Catalysed by ketol-acid reductoisomerase: SAMSHR1132_18780.
3. 3-Hydroxy-3-methyl-2-oxobutanoic acid <=> (R)-2,3-Dihydroxy-3-methylbutanoate. (R)-2,3-Dihydroxy-3-methylbutanoate + NADP+ <=> 3-Hydroxy-3-methyl-2-oxobutanoic acid + NADPH + H+ (R04440, EC 1.1.1.86). Catalysed by ketol-acid reductoisomerase: SAMSHR1132_18780.
  Alternative to steps 2-3: (S)-2-Acetolactate => (R)-2,3-Dihydroxy-3-methylbutanoate. (R)-2,3-Dihydroxy-3-methylbutanoate + NADP+ <=> (S)-2-Acetolactate + NADPH + H+ (R04439, EC 1.1.1.86). Catalysed by ketol-acid reductoisomerase: SAMSHR1132_18780.
4. (R)-2,3-Dihydroxy-3-methylbutanoate => 3-Methyl-2-oxobutanoic acid. (R)-2,3-Dihydroxy-3-methylbutanoate <=> 3-Methyl-2-oxobutanoic acid + H2O (R04441, EC 4.2.1.9). Catalysed by dihydroxy-acid dehydratase: SAMSHR1132_18750.
5. 3-Methyl-2-oxobutanoic acid => L-Valine. L-Valine + 2-Oxoglutarate <=> 3-Methyl-2-oxobutanoic acid + L-Glutamate (R01214, EC 2.6.1.42). Catalysed by branched-chain amino acid aminotransferase: SAMSHR1132_04980.
6. New starting compound: 2-Oxobutanoate => (S)-2-Aceto-2-hydroxybutanoate. Pyruvate + 2-Oxobutanoate <=> (S)-2-Aceto-2-hydroxybutanoate + CO2 (R08648, EC 2.2.1.6). Catalysed by acetolactate synthase I/II/III large subunit: SAMSHR1132_18760, SAMSHR1132_20380; acetolactate synthase I/III small subunit: SAMSHR1132_18770.
7. (S)-2-Aceto-2-hydroxybutanoate <=> (R)-3-Hydroxy-3-methyl-2-oxopentanoate (R05069, EC 1.1.1.86). Catalysed by ketol-acid reductoisomerase: SAMSHR1132_18780.
8. (R)-3-Hydroxy-3-methyl-2-oxopentanoate <=> (R)-2,3-Dihydroxy-3-methylpentanoate. (R)-2,3-Dihydroxy-3-methylpentanoate + NADP+ <=> (R)-3-Hydroxy-3-methyl-2-oxopentanoate + NADPH + H+ (R05068, EC 1.1.1.86). Catalysed by ketol-acid reductoisomerase: SAMSHR1132_18780.
9. (R)-2,3-Dihydroxy-3-methylpentanoate => (S)-3-Methyl-2-oxopentanoic acid. (R)-2,3-Dihydroxy-3-methylpentanoate <=> (S)-3-Methyl-2-oxopentanoic acid + H2O (R05070, EC 4.2.1.9). Catalysed by dihydroxy-acid dehydratase: SAMSHR1132_18750.
10. (S)-3-Methyl-2-oxopentanoic acid => L-Isoleucine. L-Isoleucine + 2-Oxoglutarate <=> (S)-3-Methyl-2-oxopentanoic acid + L-Glutamate (R02199, EC 2.6.1.42). Catalysed by branched-chain amino acid aminotransferase: SAMSHR1132_04980.

## Leucine biosynthesis, 2-oxoisovalerate => 2-oxoisocaproate (module M00432, complete in this genome)
1. 3-Methyl-2-oxobutanoic acid + Acetyl-CoA => alpha-Isopropylmalate. alpha-Isopropylmalate + CoA <=> Acetyl-CoA + 3-Methyl-2-oxobutanoic acid + H2O (R01213, EC 2.3.3.13). Catalysed by 2-isopropylmalate synthase: SAMSHR1132_18790.
2. alpha-Isopropylmalate <=> (2R,3S)-3-Isopropylmalate. alpha-Isopropylmalate <=> 2-Isopropylmaleate + H2O (R03968, EC 4.2.1.33). Catalysed by 3-isopropylmalate/(R)-2-methylmalate dehydratase large subunit: leuC (SAMSHR1132_18810); 3-isopropylmalate/(R)-2-methylmalate dehydratase small subunit: SAMSHR1132_18830. Then: (2R,3S)-3-Isopropylmalate <=> 2-Isopropylmaleate + H2O (R04001, EC 4.2.1.33). Catalysed by 3-isopropylmalate/(R)-2-methylmalate dehydratase large subunit: leuC; 3-isopropylmalate/(R)-2-methylmalate dehydratase small subunit: SAMSHR1132_18830.
3. (2R,3S)-3-Isopropylmalate => 4-Methyl-2-oxopentanoate. (2R,3S)-3-Isopropylmalate + NAD+ <=> (2S)-2-Isopropyl-3-oxosuccinate + NADH + H+ (R04426, EC 1.1.1.85). Catalysed by 3-isopropylmalate dehydrogenase: SAMSHR1132_18800. Then: 4-Methyl-2-oxopentanoate + CO2 <=> (2S)-2-Isopropyl-3-oxosuccinate (R01652). Non-enzymatic.

## Isoleucine biosynthesis, pyruvate => 2-oxobutanoate (module M00535, partly present)
1. Pyruvate => (R)-2-Methylmalate. Reaction R07399. No gene is listed for this step.
2. (R)-2-Methylmalate => 2-Methylmaleate. (R)-2-Methylmalate <=> 2-Methylmaleate + H2O (R03896, EC 4.2.1.35). Catalysed by 3-isopropylmalate/(R)-2-methylmalate dehydratase large subunit: leuC; 3-isopropylmalate/(R)-2-methylmalate dehydratase small subunit: SAMSHR1132_18830.
3. 2-Methylmaleate => D-erythro-3-Methylmalate. 2-Methylmaleate + H2O <=> D-erythro-3-Methylmalate (R03898, EC 4.2.1.35). Catalysed by 3-isopropylmalate/(R)-2-methylmalate dehydratase large subunit: leuC; 3-isopropylmalate/(R)-2-methylmalate dehydratase small subunit: SAMSHR1132_18830.
4. D-erythro-3-Methylmalate => 2-Oxobutanoate. 2-Oxobutanoate + CO2 + NADH + H+ <=> D-erythro-3-Methylmalate + NAD+ (R00994, EC 1.1.1.85). Catalysed by 3-isopropylmalate dehydrogenase: SAMSHR1132_18800.

## Further reactions
  L-Threonine => 2-Oxobutanoate. L-Threonine <=> 2-Oxobutanoate + Ammonia (R00996, EC 4.3.1.19). Catalysed by threonine dehydratase: SAMSHR1132_12790, SAMSHR1132_18840.
  L-Leucine <=> 4-Methyl-2-oxopentanoate. L-Leucine + 2-Oxoglutarate <=> 4-Methyl-2-oxopentanoate + L-Glutamate (R01090, EC 2.6.1.42). Catalysed by branched-chain amino acid aminotransferase: SAMSHR1132_04980.

## Modules complete in this genome
  Valine/isoleucine biosynthesis, pyruvate => valine / 2-oxobutanoate => isoleucine (M00019)
  Isoleucine biosynthesis, threonine => 2-oxobutanoate => isoleucine (M00570)
  Leucine biosynthesis, 2-oxoisovalerate => 2-oxoisocaproate (M00432)
